One subsystem of YL32 (AGStecher/OMM12-Resource), a genome-scale metabolic model of Enterocloster clostridioformis: 36 reactions and 17 genes.

1. 2-phospho-D-glycerate hydro-lyase (phosphoenolpyruvate-forming), EC 4.2.1.11
   2-Phospho-D-glycerate <-> H2O + Phosphoenolpyruvate  (cytosol)
   Genes: QQQ99467_1
   KEGG R00658; MetaNetX MNXR97932

2. ATP:pyruvate 2-O-phosphotransferase, EC 2.7.1.40
   H+ + ADP + Phosphoenolpyruvate -> Pyruvate + ATP  (cytosol)
   Genes: QQR02517_1
   KEGG R00200; MetaNetX MNXR103371

3. GTP:pyruvate 2-O-phosphotransferase, EC 2.7.1.40
   H+ + Phosphoenolpyruvate + GDP -> Pyruvate + GTP  (cytosol)
   Genes: QQR02517_1
   KEGG R00430; MetaNetX MNXR100460

4. CTP:pyruvate 2-O-phosphotransferase, EC 2.7.1.40
   H+ + Phosphoenolpyruvate + CDP -> Pyruvate + CTP  (cytosol)
   Genes: QQR02517_1
   KEGG R00572; MetaNetX MNXR103373

5. CTP:D-fructose-6-phosphate 1-phosphotransferase, EC 2.7.1.11
   CTP + D-fructose-6-phosphate -> H+ + CDP + D-fructose-1,6-bisphosphate  (cytosol)
   Genes: QQQ98239_1 or QQR00102_1
   KEGG R00767; MetaNetX MNXR106674

6. D-fructose-1,6-bisphosphate D-glyceraldehyde-3-phosphate-lyase (glycerone-phosphate-forming), EC 4.1.2.13, 4.1.2.7
   D-fructose-1,6-bisphosphate <-> Glycerone-phosphate + Glyceraldehyde3-phosphate  (cytosol)
   Genes: QQR01095_1 or QQR03198_1
   KEGG R01068; MetaNetX MNXR99459

7. D-glyceraldehyde-3-phosphate aldose-ketose-isomerase, EC 5.3.1.1
   Glyceraldehyde3-phosphate <-> Glycerone-phosphate  (cytosol)
   Genes: QQR01785_1
   KEGG R01015; MetaNetX MNXR104918

8. Sedoheptulose 1,7-bisphosphate D-glyceraldehyde-3-phosphate-lyase, EC 4.1.2.13, 4.1.2.7
   Sedoheptulose 1,7-bisphosphate <-> Glycerone-phosphate + D-Erythrose4-phosphate  (cytosol)
   Genes: QQR01095_1 or QQR03198_1
   KEGG R01829; MetaNetX MNXR99461

9. D-Fructose 1-phosphate D-glyceraldehyde-3-phosphate-lyase, EC 4.1.2.13, 4.1.2.7
   D-fructose-1-phosphate <-> Glycerone-phosphate + D-Glyceraldehyde  (cytosol)
   Genes: QQR01095_1 or QQR03198_1
   KEGG R02568; MetaNetX MNXR99460

10. beta-D-fructose-1,6-bisphosphate D-glyceraldehyde-3-phosphate-lyase (glycerone-phosphate-forming), EC 4.1.2.13, 4.1.2.7
   1,6-di-O-phosphonato-beta-D-fructofuranose <-> Glycerone-phosphate + Glyceraldehyde3-phosphate  (cytosol)
   Genes: QQR01095_1 or QQR03198_1

11. D-Glyceraldehyde-3-phosphate:NAD+ oxidoreductase(phosphorylating), EC 1.2.1.12
   Phosphate + NAD + Glyceraldehyde3-phosphate <-> H+ + NADH + 1,3-Bisphospho-D-glycerate  (cytosol)
   Genes: QQR01787_1
   KEGG R01061; MetaNetX MNXR100040

12. ATP:3-phospho-D-glycerate 1-phosphotransferase, EC 2.7.2.3
   ATP + 3-Phosphoglycerate <-> ADP + 1,3-Bisphospho-D-glycerate  (cytosol)
   Genes: QQR01786_1
   KEGG R01512; MetaNetX MNXR102538

13. CTP:Sedoheptulose 7-phosphate 1-phosphotransferase, EC 2.7.1.11
   CTP + Sedoheptulose7-phosphate -> H+ + CDP + Sedoheptulose 1,7-bisphosphate  (cytosol)
   Genes: QQQ98239_1 or QQR00102_1

14. CTP:D-Tagatose 6-phosphate 1-phosphotransferase, EC 2.7.1.11
   CTP + D-Tagatose 6-phosphate -> H+ + CDP + D-Tagatose 1,6-biphosphate  (cytosol)
   Genes: QQQ98239_1 or QQR00102_1
   KEGG R03237; MetaNetX MNXR108039

15. CTP:D-fructose-6-phosphate 1-phosphotransferase, EC 2.7.1.11
   CTP + 6-O-phosphonato-beta-D-fructofuranose -> H+ + CDP + 1,6-di-O-phosphonato-beta-D-fructofuranose  (cytosol)
   Genes: QQQ98239_1 or QQR00102_1

16. UTP:pyruvate 2-O-phosphotransferase, EC 2.7.1.40
   H+ + UDP + Phosphoenolpyruvate -> Pyruvate + UTP  (cytosol)
   Genes: QQR02517_1
   KEGG R00659; MetaNetX MNXR103372

17. UTP:D-fructose-6-phosphate 1-phosphotransferase, EC 2.7.1.11
   UTP + D-fructose-6-phosphate -> H+ + UDP + D-fructose-1,6-bisphosphate  (cytosol)
   Genes: QQQ98239_1 or QQR00102_1
   KEGG R00769; MetaNetX MNXR106676

18. UTP:Sedoheptulose 7-phosphate 1-phosphotransferase, EC 2.7.1.11
   UTP + Sedoheptulose7-phosphate -> H+ + UDP + Sedoheptulose 1,7-bisphosphate  (cytosol)
   Genes: QQQ98239_1 or QQR00102_1

19. UTP:D-Tagatose 6-phosphate 1-phosphotransferase, EC 2.7.1.11
   UTP + D-Tagatose 6-phosphate -> H+ + UDP + D-Tagatose 1,6-biphosphate  (cytosol)
   Genes: QQQ98239_1 or QQR00102_1
   KEGG R03238; MetaNetX MNXR108040

20. UTP:D-fructose-6-phosphate 1-phosphotransferase, EC 2.7.1.11
   UTP + 6-O-phosphonato-beta-D-fructofuranose -> H+ + UDP + 1,6-di-O-phosphonato-beta-D-fructofuranose  (cytosol)
   Genes: QQQ98239_1 or QQR00102_1

21. ITP:pyruvate 2-O-phosphotransferase, EC 2.7.1.40
   H+ + Phosphoenolpyruvate + IDP -> Pyruvate + ITP  (cytosol)
   Genes: QQR02517_1
   KEGG R00724; MetaNetX MNXR103374

22. ITP:D-fructose-6-phosphate 1-phosphotransferase, EC 2.7.1.11
   ITP + D-fructose-6-phosphate -> H+ + IDP + D-fructose-1,6-bisphosphate  (cytosol)
   Genes: QQQ98239_1 or QQR00102_1
   KEGG R00770; MetaNetX MNXR106677

23. ITP:Sedoheptulose 7-phosphate 1-phosphotransferase, EC 2.7.1.11
   ITP + Sedoheptulose7-phosphate -> H+ + IDP + Sedoheptulose 1,7-bisphosphate  (cytosol)
   Genes: QQQ98239_1 or QQR00102_1

24. ITP:D-Tagatose 6-phosphate 1-phosphotransferase, EC 2.7.1.11
   ITP + D-Tagatose 6-phosphate -> H+ + IDP + D-Tagatose 1,6-biphosphate  (cytosol)
   Genes: QQQ98239_1 or QQR00102_1
   KEGG R03239; MetaNetX MNXR108041

25. ITP:D-fructose-6-phosphate 1-phosphotransferase, EC 2.7.1.11
   ITP + 6-O-phosphonato-beta-D-fructofuranose -> H+ + IDP + 1,6-di-O-phosphonato-beta-D-fructofuranose  (cytosol)
   Genes: QQQ98239_1 or QQR00102_1

26. dATP:pyruvate 2-O-phosphotransferase, EC 2.7.1.40
   H+ + Phosphoenolpyruvate + dADP -> Pyruvate + dATP  (cytosol)
   Genes: QQR02517_1
   KEGG R01138; MetaNetX MNXR97145

27. dGTP:pyruvate 2-O-phosphotransferase, EC 2.7.1.40
   H+ + Phosphoenolpyruvate + dGDP -> Pyruvate + dGTP  (cytosol)
   Genes: QQR02517_1
   KEGG R01858; MetaNetX MNXR95613

28. NTP:pyruvate O2-phosphotransferase, EC 2.7.1.40
   H+ + Phosphoenolpyruvate + NDP -> Pyruvate + NTP  (cytosol)
   Genes: QQR02517_1
   KEGG R02320; MetaNetX MNXR107441

29. ATP:D-fructose-6-phosphate 1-phosphotransferase, EC 2.7.1.11
   ATP + D-fructose-6-phosphate -> H+ + ADP + D-fructose-1,6-bisphosphate  (cytosol)
   Genes: QQQ98239_1 or QQR00102_1
   KEGG R00756; MetaNetX MNXR106666

30. diphosphate:D-fructose-6-phosphate 1-phosphotransferase, EC 2.7.1.90
   PPi + D-fructose-6-phosphate -> Phosphate + H+ + D-fructose-1,6-bisphosphate  (cytosol)
   Genes: QQQ99369_1 or QQR01037_1 or QQR01043_1 or QQR02930_1 or QQR02961_1 or QQR03096_1
   KEGG R00764; MetaNetX MNXR106672

31. 2-Phospho-D-glycerate 2,3-phosphomutase, EC 5.4.2.12
   2-Phospho-D-glycerate <-> 3-Phosphoglycerate  (cytosol)
   Genes: QQR01784_1
   KEGG R01518; MetaNetX MNXR102547

32. ATP:Sedoheptulose 7-phosphate 1-phosphotransferase, EC 2.7.1.11
   ATP + Sedoheptulose7-phosphate -> H+ + ADP + Sedoheptulose 1,7-bisphosphate  (cytosol)
   Genes: QQQ98239_1 or QQR00102_1
   KEGG R01843; MetaNetX MNXR102510

33. ATP:D-tagatose-6-phosphate 1-phosphotransferase, EC 2.7.1.11
   ATP + D-Tagatose 6-phosphate -> H+ + ADP + D-Tagatose 1,6-biphosphate  (cytosol)
   Genes: QQQ98239_1 or QQR00102_1 or QQR02291_1
   KEGG R03236; MetaNetX MNXR102509

34. 3-Phospho-D-erythronate hydro-lyase, EC 4.2.1.11
   3-Phospho-D-erythronate <-> H2O + Phosphoenol-4-deoxy-3-tetrulosonate  (cytosol)
   Genes: QQQ99467_1
   KEGG R04206; MetaNetX MNXR108733

35. diphosphate:beta-D-fructose-6-phosphate 1-phosphotransferase, EC 2.7.1.90
   PPi + 6-O-phosphonato-beta-D-fructofuranose -> Phosphate + H+ + 1,6-di-O-phosphonato-beta-D-fructofuranose  (cytosol)
   Genes: QQQ99369_1 or QQR01037_1 or QQR01043_1 or QQR02930_1 or QQR02961_1 or QQR03096_1

36. ATP:D-fructose-6-phosphate 1-phosphotransferase, EC 2.7.1.11
   ATP + 6-O-phosphonato-beta-D-fructofuranose -> H+ + ADP + 1,6-di-O-phosphonato-beta-D-fructofuranose  (cytosol)
   Genes: QQQ98239_1 or QQR00102_1

Genes: QQR02517_1, QQQ99467_1, QQQ98239_1, QQR00102_1, QQQ99369_1, QQR01037_1, QQR01043_1, QQR02930_1, QQR02961_1, QQR03096_1, QQR01785_1, QQR01787_1, QQR01095_1, QQR03198_1, QQR01786_1, QQR01784_1, QQR02291_1

Subsystem: glycolysis IV (plant cytosol)